LPS core biosynthesis in Arenimonas oryziterrae DSM 21050 = YC6267

Class: Bacterial outer membrane biogenesis. Proteins placed by automatic annotation (unreviewed entries).

Member: lipid IVA 3-deoxy-D-manno-octulosonic acid transferase (EC 2.4.99.12). Genes: N789_13920 (A0A091AUZ0)
  lipid IVA (E. coli) + CMP-3-deoxy-beta-D-manno-octulosonate = alpha-Kdo-(2->6)-lipid IVA (E. coli) + CMP + H(+) [RHEA:28066]
Member: 3-deoxy-D-manno-octulosonic acid kinase (EC 2.7.1.166). Genes: kdkA (N789_05055, A0A091AQF9)
  an alpha-Kdo-(2->6)-lipid IVA + ATP = a 4-O-phospho-alpha-Kdo-(2->6)-lipid IVA + ADP + H(+) [RHEA:74271]
